A KEGG organism pathway
Organism: Orcinus orca (killer whale) (Eukaryotes > Animals > Mammals > Artiodactyla)
Derived from the reference map by orthology, which does not show that the pathway is active here.

Interactions and regulation (reference wiring, genes placed by orthology):
  PTPN1/PTPN11/PTPRF inhibits INSR.
  PTPN1/PTPN11/PTPRF inhibits IRS1 by dephosphorylation.
  INSR activates IRS1 by phosphorylation.
  IRS1 activates PIK3CA group (PIK3CA, PIK3CD, PIK3CB, PIK3R3, PIK3R2, PIK3R1).
  PIK3CA group activates PRKCZ.
  INS indirectly activates RPS6KA3 group (RPS6KA3, RPS6KA2, RPS6KA1, RPS6KA6).
  INS activates INSR.
  RPS6KA3 group activates PPP1CB group (PPP1CB, PPP1CA, PPP1CC, PPP1R3B, PPP1R3C, PPP1R3A, PPP1R3D) by phosphorylation.
  PPP1CB group activates GYS1/GYS2 by dephosphorylation.
  GYS1/GYS2 activates Starch.
  PRKCB inhibits INSR by phosphorylation.
  MTOR activates RPS6KB1/RPS6KB2 by phosphorylation.
  RPS6KB1/RPS6KB2 inhibits IRS1 by phosphorylation.
  GSK3B inhibits GYS1/GYS2 by phosphorylation.
  TRIB3 inhibits AKT2/AKT1/AKT3.
  PRKAA1 group (PRKAA1, PRKAA2, PRKAB2, PRKAB1, PRKAG1, PRKAG2, PRKAG3) inhibits ACACB by phosphorylation.
  Malonyl-CoA inhibits CPT1B.
  N-Acylsphingosine activates PRKCQ/PRKCB/PRKCD and PTPA.
  PRKCQ/PRKCB/PRKCD inhibits IRS1 by phosphorylation.
  PTPA inhibits AKT2/AKT1/AKT3 by dephosphorylation.
  INS indirectly activates NR1H3/NR1H2 and SREBF1.
  INSR activates IRS2 by phosphorylation.
  IRS1 activates PIK3CA group.
  IRS2 activates PIK3CA group.
  NR1H3/NR1H2 indirectly activates SREBF1.
  SREBF1 induces expression of ACACB.
  PPP1CB group indirectly inhibits PYGL/PYGM/PYGB by dephosphorylation.
  PYGL/PYGM/PYGB indirectly activates D-Glucose.
  D-Fructose acts indirectly on PPARGC1B.
  D-Fructose indirectly activates MLXIP/MLXIPL/MLX.
  PPARGC1B activates SREBF1 and MLXIP/MLXIPL/MLX.
  MLXIP/MLXIPL/MLX induces expression of ACACB.
  D-Glucose acts indirectly on PTPA.
  PTPA activates MLXIP/MLXIPL/MLX by dephosphorylation.
  PPARGC1A activates PPARA.
  PPARA activates TRIB3.
  FOXO1 induces expression of PCK2/PCK1 and G6PC3/G6PC2/G6PC1.
  G6PC3/G6PC2/G6PC1 indirectly activates D-Glucose.
  PCK2/PCK1 indirectly activates D-Glucose.
  Malonyl-CoA inhibits CPT1A.
  Diacylglycerol activates PRKCE and IKBKB.
  PRKCE activates MAPK10/MAPK8/MAPK9.
  PRKCE inhibits INSR by phosphorylation.
  MAPK10/MAPK8/MAPK9 inhibits IRS2 by phosphorylation.
  INSR activates OGT group (OGT, 101273060 [OGT], 117203448 [OGT], 125961587 [OGT], 125961589 [OGT], 125961590 [OGT], 125961644 [OGT], 125961761 [OGT], 125961762 [OGT], 125961763 [OGT], 125961789 [OGT], 125961790 [OGT], 125961791 [OGT], 125961792 [OGT], 125961793 [OGT], 125961794 [OGT], 125961795 [OGT], 125961796 [OGT], 125961798 [OGT], 125961799 [OGT], 125961800 [OGT], 125961801 [OGT], 125961802 [OGT], 125961803 [OGT], 125961804 [OGT], 125961805 [OGT], 125961807 [OGT], 125961808 [OGT], 125961809 [OGT], 125961810 [OGT], 125963767 [OGT], 125963834 [OGT], 125963838 [OGT], 125963839 [OGT], 125963841 [OGT], 125963842 [OGT], 125963843 [OGT], 125963847 [OGT], 125963848 [OGT], 125963851 [OGT], 125963896 [OGT]) by phosphorylation.
  IRS1 activates PIK3CA group by phosphorylation.
  PIK3CA group activates Phosphatidylinositol-3,4,5-trisphosphate.
  Phosphatidylinositol-3,4,5-trisphosphate activates PDPK1.
  PDPK1 activates AKT2/AKT1/AKT3 by phosphorylation.
  AKT2/AKT1/AKT3 activates NOS3 by phosphorylation.
  AKT2/AKT1/AKT3 inhibits GSK3B and FOXO1 by phosphorylation.
  NOS3 activates Nitric oxide.
  GYS1/GYS2 glycosylates OGT group.
  GYS1/GYS2 activates (Gal)3 (GlcNAc)4 (Man)3.
  OGT group inhibits IRS1, PIK3CA group, PDPK1 and AKT2/AKT1/AKT3 by glycosylation.
  OGT group glycosylates NOS3, GSK3B, NR1H3/NR1H2 and MLXIP/MLXIPL/MLX.
  PTEN inhibits Phosphatidylinositol-3,4,5-trisphosphate by dephosphorylation.
  OGA indirectly inhibits OGT group.
  IL6 indirectly activates STAT3.
  STAT3 induces expression of SOCS3.
  SOCS3 indirectly inhibits IRS1.
  Nitric oxide inhibits IRS1.
  TNF activates TNFRSF1A.
  TNFRSF1A indirectly activates MAPK10/MAPK8/MAPK9 and IKBKB.
  IKBKB phosphorylates NFKBIA.
  IKBKB inhibits IRS1 by phosphorylation.
  NFKBIA dissociates from NFKB1/RELA.
  NFKB1/RELA indirectly activates NOS3.
  NFKB1/RELA induces expression of IL6 and TNF.
  NOS3 indirectly activates Nitric oxide.
  MAPK10/MAPK8/MAPK9 inhibits IRS1 by phosphorylation.
  SOCS3 acts indirectly on SREBF1.
  SOCS3 inhibits IRS1 and IRS2.
  SREBF1 indirectly inhibits IRS2.
  IKBKB inhibits IRS2 by phosphorylation.
  OGT group glycosylates CRTC2 and FOXO1.
  CRTC2 activates CREB1 group (CREB1, CREB3, CREB3L2, CREB3L1, CREB3L4, CREB3L3, CREB5).
  CREB1 group indirectly activates PPARGC1A.
  PPARGC1A activates OGT group.

Genes:
  PYGL (101269285): glycogen phosphorylase, liver form isoform X2 [K00688; EC 2.4.1.1]
  PYGM (101279103): glycogen phosphorylase, muscle form [K00688; EC 2.4.1.1]
  PYGB (101287131): glycogen phosphorylase, brain form [K00688; EC 2.4.1.1]
  GYS1 (101284496): glycogen [starch] synthase, muscle isoform X1 [K00693; EC 2.4.1.11]
  GYS2 (101287552): glycogen [starch] synthase, liver [K00693; EC 2.4.1.11]
  GFPT1 (101276031): glutamine--fructose-6-phosphate aminotransferase [isomerizing] 1 isoform X2 [K00820; EC 2.6.1.16]
  GFPT2 (101288101): glutamine--fructose-6-phosphate aminotransferase [isomerizing] 2 [K00820; EC 2.6.1.16]
  PIK3CA (101278075): phosphatidylinositol 4,5-bisphosphate 3-kinase catalytic subunit alpha isoform [K00922; EC 2.7.1.153]
  PIK3CD (101278974): phosphatidylinositol 4,5-bisphosphate 3-kinase catalytic subunit delta isoform isoform X2 [K00922; EC 2.7.1.153]
  PIK3CB (101283011): phosphatidylinositol 4,5-bisphosphate 3-kinase catalytic subunit beta isoform isoform X1 [K00922; EC 2.7.1.153]
  G6PC3 (101281224): glucose-6-phosphatase 3 isoform X1 [K01084; EC 3.1.3.9]
  G6PC2 (101283146): glucose-6-phosphatase 2 isoform X1 [K01084; EC 3.1.3.9]
  G6PC1 (101288353): glucose-6-phosphatase catalytic subunit 1 [K01084; EC 3.1.3.9]
  PTEN (101289838): phosphatidylinositol 3,4,5-trisphosphate 3-phosphatase and dual-specificity protein phosphatase PTEN [K01110; EC 3.1.3.16, 3.1.3.48, 3.1.3.67]
  PCK2 (101275401): phosphoenolpyruvate carboxykinase [GTP], mitochondrial isoform X1 [K01596; EC 4.1.1.32]
  PCK1 (101284360): phosphoenolpyruvate carboxykinase, cytosolic [GTP] [K01596; EC 4.1.1.32]
  ACACB (101272632): acetyl-CoA carboxylase 2 isoform X1 [K01946; EC 6.4.1.2, 6.3.4.14, 2.1.3.15]
  NFKB1 (101279857): nuclear factor NF-kappa-B p105 subunit isoform X1 [K02580]
  PIK3R3 (101277568): phosphatidylinositol 3-kinase regulatory subunit gamma isoform X1 [K02649]
  PIK3R2 (101281352): phosphatidylinositol 3-kinase regulatory subunit beta isoform X2 [K02649]
  PIK3R1 (101285437): phosphatidylinositol 3-kinase regulatory subunit alpha isoform X1 [K02649]
  GSK3B (101283259): glycogen synthase kinase-3 beta isoform X1 [K03083; EC 2.7.11.26]
  TNF (101269870): tumor necrosis factor [K03156]
  TNFRSF1A (101282502): tumor necrosis factor receptor superfamily member 1A [K03158]
  RPS6KA3 (101270674): ribosomal protein S6 kinase alpha-3 isoform X2 [K04373; EC 2.7.11.1]
  RPS6KA2 (101273796): ribosomal protein S6 kinase alpha-2 isoform X2 [K04373; EC 2.7.11.1]
  RPS6KA1 (101276233): ribosomal protein S6 kinase alpha-1 isoform X2 [K04373; EC 2.7.11.1]
  RPS6KA6 (101287577): ribosomal protein S6 kinase alpha-6 isoform X2 [K04373; EC 2.7.11.1]
  MAPK10 (101277656): mitogen-activated protein kinase 10 isoform X4 [K04440; EC 2.7.11.24]
  MAPK8 (101281228): mitogen-activated protein kinase 8 isoform X2 [K04440; EC 2.7.11.24]
  MAPK9 (101287701): mitogen-activated protein kinase 9 isoform X5 [K04440; EC 2.7.11.24]
  AKT2 (101272095): RAC-beta serine/threonine-protein kinase isoform X1 [K04456; EC 2.7.11.1]
  AKT1 (101273316): RAC-alpha serine/threonine-protein kinase isoform X2 [K04456; EC 2.7.11.1]
  AKT3 (101288103): RAC-gamma serine/threonine-protein kinase isoform X2 [K04456; EC 2.7.11.1]
  INS (101278494): insulin [K04526]
  INSR (101283355): insulin receptor isoform X1 [K04527; EC 2.7.10.1]
  RPS6KB1 (101283084): ribosomal protein S6 kinase beta-1 isoform X1 [K04688; EC 2.7.11.1]
  RPS6KB2 (101286642): ribosomal protein S6 kinase beta-2 isoform X2 [K04688; EC 2.7.11.1]
  STAT3 (101281369): signal transducer and activator of transcription 3 isoform X1 [K04692]
  SOCS3 (101284843): suppressor of cytokine signaling 3 [K04696]
  NFKBIA (101289477): NF-kappa-B inhibitor alpha [K04734]
  RELA (101270342): transcription factor p65 isoform X1 [K04735]
  IL6 (101281783): LOW QUALITY PROTEIN: interleukin-6 [K05405]
  PTPRF (101289464): receptor-type tyrosine-protein phosphatase F isoform X4 [K05695; EC 3.1.3.48]
  PTPN1 (101288096): tyrosine-protein phosphatase non-receptor type 1 isoform X3 [K05696; EC 3.1.3.48]
  CREB1 (101287685): cyclic AMP-responsive element-binding protein 1 isoform X2 [K05870]
  PRKCD (101275504): protein kinase C delta type isoform X1 [K06068; EC 2.7.11.13]
  CD36 (101272221): platelet glycoprotein 4 isoform X3 [K06259]
  PPP1CB (101280558): serine/threonine-protein phosphatase PP1-beta catalytic subunit [K06269; EC 3.1.3.16]
  PPP1CA (101285623): serine/threonine-protein phosphatase PP1-alpha catalytic subunit [K06269; EC 3.1.3.16]
  PPP1CC (101286983): serine/threonine-protein phosphatase PP1-gamma catalytic subunit [K06269; EC 3.1.3.16]
  PDPK1 (101270868): LOW QUALITY PROTEIN: 3-phosphoinositide-dependent protein kinase 1 [K06276; EC 2.7.11.1]
  IRS2 (101276950): insulin receptor substrate 2 isoform X2 [K07187]
  PPP1R3B (101269325): protein phosphatase 1 regulatory subunit 3B isoform X5 [K07189]
  PPP1R3C (101273975): protein phosphatase 1 regulatory subunit 3C [K07189]
  PPP1R3A (101283906): protein phosphatase 1 regulatory subunit 3A [K07189]
  PPP1R3D (101288699): protein phosphatase 1 regulatory subunit 3D [K07189]
  SLC2A4 (101273257): solute carrier family 2, facilitated glucose transporter member 4 isoform X2 [K07191]
  SREBF1 (101272079): sterol regulatory element-binding protein 1 isoform X1 [K07197]
  PRKAA1 (101287451): 5'-AMP-activated protein kinase catalytic subunit alpha-1 isoform X1 [K07198; EC 2.7.11.31]
  PRKAA2 (101290391): 5'-AMP-activated protein kinase catalytic subunit alpha-2 isoform X1 [K07198; EC 2.7.11.31]
  PRKAB2 (101270605): 5'-AMP-activated protein kinase subunit beta-2 isoform X2 [K07199]
  PRKAB1 (101289338): 5'-AMP-activated protein kinase subunit beta-1 [K07199]
  PRKAG1 (101269890): 5'-AMP-activated protein kinase subunit gamma-1 isoform X2 [K07200]
  PRKAG2 (101286740): 5'-AMP-activated protein kinase subunit gamma-2 isoform X1 [K07200]
  PRKAG3 (101288264): 5'-AMP-activated protein kinase subunit gamma-3 [K07200]
  FOXO1 (101285637): forkhead box protein O1 [K07201]
  PPARGC1A (101270017): peroxisome proliferator-activated receptor gamma coactivator 1-alpha isoform X2 [K07202]
  MTOR (101284249): serine/threonine-protein kinase mTOR isoform X1 [K07203; EC 2.7.11.1]
  IKBKB (101285763): inhibitor of nuclear factor kappa-B kinase subunit beta isoform X1 [K07209; EC 2.7.11.10]
  PTPN11 (101288182): tyrosine-protein phosphatase non-receptor type 11 isoform X5 [K07293; EC 3.1.3.48]
  PPARA (101283267): peroxisome proliferator-activated receptor alpha [K07294]
  SLC2A1 (101272071): solute carrier family 2, facilitated glucose transporter member 1 isoform X2 [K07299]
  SLC2A2 (101285939): solute carrier family 2, facilitated glucose transporter member 2 isoform X1 [K07593]
  NR1H2 (101287538): oxysterols receptor LXR-beta isoform X1 [K08535]
  NR1H3 (101270749): oxysterols receptor LXR-alpha isoform X1 [K08536]
  SLC27A4 (101274178): solute carrier family 27 (fatty acid transporter), member 1/4 [K08745; EC 6.2.1.-]
  SLC27A1 (101285965): solute carrier family 27 (fatty acid transporter), member 1/4 [K08745; EC 6.2.1.-]
  SLC27A2 (101286063): long-chain fatty acid transport protein 2 [K08746; EC 6.2.1.-, 6.2.1.3]
  SLC27A5 (101280268): long-chain fatty acid transport protein 5 [K08748; EC 6.2.1.7]
  SLC27A6 (101282594): solute carrier family 27 (fatty acid transporter), member 6 [K08749]
  CPT1A (101271948): carnitine O-palmitoyltransferase 1, liver isoform [K08765; EC 2.3.1.21]
  SLC27A3 (101275491): solute carrier family 27 (fatty acid transporter), member 3 [K08772; EC 6.2.1.-]
  CREB5 (101289047): cyclic AMP-responsive element-binding protein 5 isoform X4 [K09047]
  CREB3 (101272184): cyclic AMP-responsive element-binding protein 3 isoform X1 [K09048]
  CREB3L2 (101283835): cyclic AMP-responsive element-binding protein 3-like protein 2 [K09048]
  CREB3L1 (101284966): cyclic AMP-responsive element-binding protein 3-like protein 1 [K09048]
  CREB3L4 (101286338): cyclic AMP-responsive element-binding protein 3-like protein 4 isoform X3 [K09048]
  CREB3L3 (101287411): cyclic AMP-responsive element-binding protein 3-like protein 3 isoform X2 [K09048]
  MLXIP (101277361): MLX-interacting protein isoform X2 [K09113]
  MLXIPL (101282066): carbohydrate-responsive element-binding protein isoform X3 [K09113]
  MLX (101283954): max-like protein X isoform X3 [K09113]
  101273060: UDP-N-acetylglucosamine--peptide N-acetylglucosaminyltransferase 110 kDa subunit-like [K09667; EC 2.4.1.255]
  OGT (101282914): UDP-N-acetylglucosamine--peptide N-acetylglucosaminyltransferase 110 kDa subunit isoform X1 [K09667; EC 2.4.1.255]
  117203448: UDP-N-acetylglucosamine--peptide N-acetylglucosaminyltransferase 110 kDa subunit-like [K09667; EC 2.4.1.255]
  125961587: UDP-N-acetylglucosamine--peptide N-acetylglucosaminyltransferase 110 kDa subunit-like [K09667; EC 2.4.1.255]
  125961589: UDP-N-acetylglucosamine--peptide N-acetylglucosaminyltransferase 110 kDa subunit-like [K09667; EC 2.4.1.255]
  125961590: UDP-N-acetylglucosamine--peptide N-acetylglucosaminyltransferase 110 kDa subunit-like [K09667; EC 2.4.1.255]
  125961644: UDP-N-acetylglucosamine--peptide N-acetylglucosaminyltransferase 110 kDa subunit-like [K09667; EC 2.4.1.255]
  125961761: UDP-N-acetylglucosamine--peptide N-acetylglucosaminyltransferase 110 kDa subunit-like [K09667; EC 2.4.1.255]
  125961762: UDP-N-acetylglucosamine--peptide N-acetylglucosaminyltransferase 110 kDa subunit-like [K09667; EC 2.4.1.255]
  125961763: UDP-N-acetylglucosamine--peptide N-acetylglucosaminyltransferase 110 kDa subunit-like [K09667; EC 2.4.1.255]
  125961789: UDP-N-acetylglucosamine--peptide N-acetylglucosaminyltransferase 110 kDa subunit-like [K09667; EC 2.4.1.255]
  125961790: UDP-N-acetylglucosamine--peptide N-acetylglucosaminyltransferase 110 kDa subunit-like [K09667; EC 2.4.1.255]
  125961791: UDP-N-acetylglucosamine--peptide N-acetylglucosaminyltransferase 110 kDa subunit-like [K09667; EC 2.4.1.255]
  125961792: UDP-N-acetylglucosamine--peptide N-acetylglucosaminyltransferase 110 kDa subunit-like [K09667; EC 2.4.1.255]
  125961793: UDP-N-acetylglucosamine--peptide N-acetylglucosaminyltransferase 110 kDa subunit-like [K09667; EC 2.4.1.255]
  125961794: UDP-N-acetylglucosamine--peptide N-acetylglucosaminyltransferase 110 kDa subunit-like [K09667; EC 2.4.1.255]
  125961795: UDP-N-acetylglucosamine--peptide N-acetylglucosaminyltransferase 110 kDa subunit-like [K09667; EC 2.4.1.255]
  125961796: UDP-N-acetylglucosamine--peptide N-acetylglucosaminyltransferase 110 kDa subunit-like [K09667; EC 2.4.1.255]
  125961798: UDP-N-acetylglucosamine--peptide N-acetylglucosaminyltransferase 110 kDa subunit-like [K09667; EC 2.4.1.255]
  125961799: UDP-N-acetylglucosamine--peptide N-acetylglucosaminyltransferase 110 kDa subunit-like [K09667; EC 2.4.1.255]
  125961800: UDP-N-acetylglucosamine--peptide N-acetylglucosaminyltransferase 110 kDa subunit-like [K09667; EC 2.4.1.255]
  125961801: UDP-N-acetylglucosamine--peptide N-acetylglucosaminyltransferase 110 kDa subunit-like [K09667; EC 2.4.1.255]
  125961802: UDP-N-acetylglucosamine--peptide N-acetylglucosaminyltransferase 110 kDa subunit-like [K09667; EC 2.4.1.255]
  125961803: UDP-N-acetylglucosamine--peptide N-acetylglucosaminyltransferase 110 kDa subunit-like [K09667; EC 2.4.1.255]
  125961804: UDP-N-acetylglucosamine--peptide N-acetylglucosaminyltransferase 110 kDa subunit-like [K09667; EC 2.4.1.255]
  125961805: UDP-N-acetylglucosamine--peptide N-acetylglucosaminyltransferase 110 kDa subunit-like [K09667; EC 2.4.1.255]
  125961807: UDP-N-acetylglucosamine--peptide N-acetylglucosaminyltransferase 110 kDa subunit-like [K09667; EC 2.4.1.255]
  125961808: UDP-N-acetylglucosamine--peptide N-acetylglucosaminyltransferase 110 kDa subunit-like [K09667; EC 2.4.1.255]
  125961809: UDP-N-acetylglucosamine--peptide N-acetylglucosaminyltransferase 110 kDa subunit-like [K09667; EC 2.4.1.255]
  125961810: UDP-N-acetylglucosamine--peptide N-acetylglucosaminyltransferase 110 kDa subunit-like [K09667; EC 2.4.1.255]
  125963767: UDP-N-acetylglucosamine--peptide N-acetylglucosaminyltransferase 110 kDa subunit-like [K09667; EC 2.4.1.255]
  125963834: UDP-N-acetylglucosamine--peptide N-acetylglucosaminyltransferase 110 kDa subunit-like [K09667; EC 2.4.1.255]
  125963838: UDP-N-acetylglucosamine--peptide N-acetylglucosaminyltransferase 110 kDa subunit-like [K09667; EC 2.4.1.255]
  125963839: UDP-N-acetylglucosamine--peptide N-acetylglucosaminyltransferase 110 kDa subunit-like [K09667; EC 2.4.1.255]
  125963841: UDP-N-acetylglucosamine--peptide N-acetylglucosaminyltransferase 110 kDa subunit-like [K09667; EC 2.4.1.255]
  125963842: UDP-N-acetylglucosamine--peptide N-acetylglucosaminyltransferase 110 kDa subunit-like [K09667; EC 2.4.1.255]
  125963843: UDP-N-acetylglucosamine--peptide N-acetylglucosaminyltransferase 110 kDa subunit-like [K09667; EC 2.4.1.255]
  125963847: UDP-N-acetylglucosamine--peptide N-acetylglucosaminyltransferase 110 kDa subunit-like [K09667; EC 2.4.1.255]
  125963848: UDP-N-acetylglucosamine--peptide N-acetylglucosaminyltransferase 110 kDa subunit-like [K09667; EC 2.4.1.255]
  125963851: UDP-N-acetylglucosamine--peptide N-acetylglucosaminyltransferase 110 kDa subunit-like [K09667; EC 2.4.1.255]
  125963896: UDP-N-acetylglucosamine--peptide N-acetylglucosaminyltransferase 110 kDa subunit-like [K09667; EC 2.4.1.255]
  AGT (101287080): angiotensinogen [K09821]
  NOS3 (101280520): nitric oxide synthase, endothelial [K13242; EC 1.14.13.39]
  OGA (101288973): protein O-GlcNAcase isoform X1 [K15719; EC 3.2.1.169, 2.3.1.48]
  IRS1 (101271463): insulin receptor substrate 1 [K16172]
  CRTC2 (101287600): CREB-regulated transcription coactivator 2 isoform X1 [K16333]
  PTPA (101286792): serine/threonine-protein phosphatase 2A activator [K17605]
  TBC1D4 (101287854): TBC1 domain family member 4 isoform X2 [K17902]
  PPARGC1B (101273979): peroxisome proliferator-activated receptor gamma coactivator 1-beta [K17962]
  PRKCE (101276402): protein kinase C epsilon type isoform X1 [K18050; EC 2.7.11.13]
  PRKCQ (101276634): protein kinase C theta type isoform X2 [K18052; EC 2.7.11.13]
  PRKCZ (101283233): protein kinase C zeta type isoform X3 [K18952; EC 2.7.11.13]
  TRIB3 (101285699): tribbles homolog 3 [K19518]
  CPT1B (101269413): carnitine O-palmitoyltransferase 1, muscle isoform isoform X2 [K19523; EC 2.3.1.21]
  PRKCB (101277002): protein kinase C beta type isoform X1 [K19662; EC 2.7.11.13]

The pathway described above: Insulin resistance - Orcinus orca (killer whale)
KEGG pathway oor04931
Class: Human Diseases > Endocrine and metabolic disease
